Gluconeogenesis in Nocardioides panaciterrulae

Class: Carbohydrate biosynthesis. Proteins placed by automatic annotation (unreviewed entries).

Member: phosphoenolpyruvate carboxykinase (GTP) (EC 4.1.1.32). Genes: pckG (BJZ21_003898, A0A7Y9E9U5)
  oxaloacetate + GTP = phosphoenolpyruvate + GDP + CO2 [RHEA:10388]
Member: fructose-bisphosphatase (EC 3.1.3.11). Genes: BJZ21_002997 (A0A7Y9E865)
  beta-D-fructose 1,6-bisphosphate + H2O = beta-D-fructose 6-phosphate + phosphate [RHEA:11064]
Member: pyruvate, water dikinase (EC 2.7.9.2). Genes: BJZ21_001236 (A0A7Y9JA98)
  pyruvate + ATP + H2O = phosphoenolpyruvate + AMP + phosphate + 2 H(+) [RHEA:11364]
Member: triose-phosphate isomerase (EC 5.3.1.1). Genes: tpiA (BJZ21_001802, A0A7Y9E5P5)
  D-glyceraldehyde 3-phosphate = dihydroxyacetone phosphate [RHEA:18585]
Member: pyruvate carboxylase (EC 6.4.1.1). Genes: BJZ21_000973 (A0A7Y9E4D6)
  hydrogencarbonate + pyruvate + ATP = oxaloacetate + ADP + phosphate + H(+) [RHEA:20844]
